D-gluconate degradation in Didymella exigua CBS 183.55

Class: Carbohydrate acid metabolism. Proteins placed by automatic annotation (unreviewed entries).

Member: gluconokinase (EC 2.7.1.12). Genes: M421DRAFT_278533 (A0A6A5RB39)
  D-gluconate + ATP = 6-phospho-D-gluconate + ADP + H(+) [RHEA:19433]
